# Enzyme classification > EC_1 oxidoreductases > EC_1.14 oxidoreductase acting on paired donor with incorporation or reduction of molecular oxygen

Organism: Spirodela polyrhiza
Source: MapMan bin assignment (PLAZA 5.0)

Genes assigned to this bin (119):
Spipo1G0091900 Spipo0G0135400 Spipo0G0129100 Spipo5G0055400 Spipo5G0010200 Spipo23G0014400 Spipo5G0058100 Spipo4G0031600 Spipo9G0016000 Spipo15G0048000 Spipo16G0017400 Spipo10G0030400 Spipo15G0047900 Spipo0G0021200 Spipo1G0098100 Spipo1G0092100 Spipo18G0012300 Spipo1G0091500 Spipo0G0109000 Spipo11G0022600 Spipo8G0063400 Spipo1G0031500 Spipo5G0052300 Spipo11G0031200 Spipo3G0004600
Spipo0G0171400 Spipo8G0064400 Spipo4G0053200 Spipo14G0016100 Spipo8G0063700 Spipo2G0064500 Spipo5G0049500 Spipo5G0055300 Spipo11G0031800 Spipo29G0001200 Spipo10G0021000 Spipo21G0016800 Spipo5G0055200 Spipo5G0051100 Spipo0G0160000 Spipo11G0056800 Spipo1G0091400 Spipo8G0027200 Spipo29G0001500 Spipo8G0064200 Spipo5G0043400 Spipo7G0013600 Spipo1G0091100 Spipo21G0017200 Spipo21G0016600
Spipo14G0041800 Spipo11G0031900 Spipo0G0124300 Spipo23G0014200 Spipo15G0028500 Spipo29G0001400 Spipo19G0032000 Spipo1G0092400 Spipo2G0117900 Spipo21G0041000 Spipo1G0045500 Spipo0G0125300 Spipo21G0016900 Spipo12G0063200 Spipo21G0040400 Spipo21G0017000 Spipo0G0073900 Spipo1G0088400 Spipo2G0040400 Spipo13G0039800 Spipo1G0049300 Spipo0G0065800 Spipo8G0063500 Spipo16G0009600 Spipo15G0048200
Spipo15G0035300 Spipo2G0101400 Spipo11G0031100 Spipo25G0008000 Spipo21G0005700 Spipo13G0037200 Spipo15G0047700 Spipo11G0031600 Spipo29G0001300 Spipo3G0004300 Spipo0G0073600 Spipo11G0031500 Spipo0G0065700 Spipo0G0108900 Spipo0G0065900 Spipo2G0016600 Spipo8G0063800 Spipo5G0055600 Spipo0G0045100 Spipo15G0028400 Spipo26G0029100 Spipo10G0021800 Spipo1G0091600 Spipo0G0073700 Spipo5G0049400
Spipo3G0005000 Spipo20G0033400 Spipo2G0101300 Spipo5G0055900 Spipo1G0098200 Spipo0G0108800 Spipo5G0010100 Spipo5G0049800 Spipo21G0040600 Spipo3G0005200 Spipo6G0014900 Spipo23G0014000 Spipo5G0056000 Spipo21G0040700 Spipo1G0108800 Spipo13G0026900 Spipo16G0031600 Spipo11G0056900 Spipo4G0051700

Identifier: 50.1.13
Parent bin: Enzyme classification > EC_1 oxidoreductases
